Organism: Coffea canephora
Source: MapMan bin assignment (PLAZA 5.0)

Factor (3):
Cc03_g02960, Cc00_g27350, Cc01_g19830

Factor (2):
Cc05_g09920, Cc06_g10060

Factor (2):
Cc08_g13050, Cc02_g24480

Factor (3):
Cc01_g00020 Cc01_g03260 Cc06_g00400

MapMan bin: Protein biosynthesis > organelle machinery > translation elongation
Identifier: 17.7.4
Parent bin: Protein biosynthesis > organelle machinery
Child terms with annotated genes: Protein biosynthesis > organelle machinery > translation elongation > elongation factor (EF-Tu) (3); Protein biosynthesis > organelle machinery > translation elongation > elongation factor (EF-Ts) (2); Protein biosynthesis > organelle machinery > translation elongation > elongation factor (EF-G) (2); Protein biosynthesis > organelle machinery > translation elongation > elongation factor (EF-P) (3)
